Protein lipoylation via exogenous pathway in Aspergillus flavus NRRL3357

Class: Protein modification. Proteins placed by automatic annotation (unreviewed entries).

Other members. Genes: F9C07_3097 (B8N4L9)
